Organism: Sorghum bicolor
Source: MapMan bin assignment (PLAZA 5.0)

Genes assigned to this bin (1):
- LOC110434603 (fumarylacetoacetase)

MapMan bin: Amino acid metabolism > degradation > aromatic amino acid > tyrosine > fumarylacetoacetate hydrolase (FAH)
Identifier: 4.2.8.4.4
Parent bin: Amino acid metabolism > degradation > aromatic amino acid > tyrosine
